Creatine biosynthesis in Pteruthius melanotis

Class: Amine and polyamine biosynthesis. Proteins placed by automatic annotation (unreviewed entries).

Sub-pathway: creatine from L-arginine and glycine
Step 1 of 2: glycine amidinotransferase (EC 2.1.4.1). Genes: Gatm (PTEMEL_R07811, A0A852MSW1)
  L-arginine + glycine = guanidinoacetate + L-ornithine [RHEA:13201]
